Xylene degradation - Pseudomonas bubulae
KEGG pathway pbub00622
Organism: Pseudomonas bubulae (Prokaryotes > Bacteria > other Gammaproteobacteria > Pseudomonas)
Projected from a reference pathway through KEGG orthologs, so not all of it need apply to this organism.
Only part of this genome's gene assignments is listed here.
Class: Metabolism > Xenobiotics biodegradation and metabolism

## Reactions
* 4-Hydroxy-2-oxopentanoate => Pyruvate + Acetaldehyde. Acetaldehyde + Pyruvate <=> 4-Hydroxy-2-oxopentanoate (R00750, EC 4.1.3.39). Catalysed by 4-hydroxy-2-oxovalerate/4-hydroxy-2-oxohexanoate aldolase: dmpG (V6B39_16915).
* 4-Hydroxy-2-oxohexanoic acid => Pyruvate + Propanal. Propanal + Pyruvate <=> 4-Hydroxy-2-oxohexanoic acid (R05298, EC 4.1.3.43). Catalysed by 4-hydroxy-2-oxovalerate/4-hydroxy-2-oxohexanoate aldolase: dmpG.
* Toluate => cis-1,2-Dihydroxy-4-methylcyclohexa-3,5-diene-1-carboxylate. Toluate + Oxygen + NADH + H+ <=> cis-1,2-Dihydroxy-4-methylcyclohexa-3,5-diene-1-carboxylate + NAD+ (R05290, EC 1.14.12.-). Catalysed by benzoate/toluate 1,2-dioxygenase subunit alpha: benA (V6B39_17310); benzoate/toluate 1,2-dioxygenase subunit beta: benB (V6B39_17305).
* o-Toluate => 1,2-Dihydroxy-6-methylcyclohexa-3,5-dienecarboxylate. o-Toluate + Oxygen + NADH + H+ <=> 1,2-Dihydroxy-6-methylcyclohexa-3,5-dienecarboxylate + NAD+ (R05428, EC 1.14.12.-). Catalysed by benzoate/toluate 1,2-dioxygenase subunit alpha: benA; benzoate/toluate 1,2-dioxygenase subunit beta: benB.
* m-Methylbenzoate => 1,6-Dihydroxy-5-methylcyclohexa-2,4-dienecarboxylate. m-Methylbenzoate + NADH + Oxygen + H+ <=> 1,6-Dihydroxy-5-methylcyclohexa-2,4-dienecarboxylate + NAD+ (R05665, EC 1.14.12.-). Catalysed by benzoate/toluate 1,2-dioxygenase subunit alpha: benA; benzoate/toluate 1,2-dioxygenase subunit beta: benB.
* Toluate => cis-1,2-Dihydroxy-4-methylcyclohexa-3,5-diene-1-carboxylate. Toluate + Oxygen + NADPH + H+ <=> cis-1,2-Dihydroxy-4-methylcyclohexa-3,5-diene-1-carboxylate + NADP+ (R05291, EC 1.14.12.-). Catalysed by benzoate/toluate 1,2-dioxygenase subunit alpha: benA; benzoate/toluate 1,2-dioxygenase subunit beta: benB.
